Pathway: Two-component system - Paenisporosarcina antarctica
KEGG pathway panc02020
Organism: Paenisporosarcina antarctica (Prokaryotes > Bacteria > Bacilli > Paenisporosarcina)
The steps and any description are KEGG's general ones. This genome's genes are matched to them by orthology.
Class: Environmental Information Processing > Signal transduction

Two-component signal transduction systems enable bacteria to sense, respond, and adapt to changes in their environment or in their intracellular state. Each two-component system consists of a sensor protein-histidine kinase (HK) and a response regulator (RR). In the prototypical two-component pathway, the sensor HK phosphorylates its own conserved His residue in response to a signal(s) in the environment. Subsequently, the phosphoryl group of HK is transferred onto a specific Asp residue on the RR. The activated RR can then effect changes in cellular physiology, often by regulating gene expression. Two-component pathways thus often enable cells to sense and respond to stimuli by inducing changes in transcription.

Interactions and regulation (reference wiring, genes placed by orthology):
  Orthophosphate is linked to E2636_05910 [phoR] (relation type not given).
  E2636_05910 [phoR] activates E2636_05905 [phoB1] by phosphorylation.
  E2636_05905 [phoB1] induces expression of E2636_16040 [ALP].
  E2636_11635 [degS] activates E2636_11630 [degU] by phosphorylation.
  Bacitracin/Ramoplanin A2/Vancomycin is linked to E2636_14260 [liaS] (relation type not given).
  E2636_14260 [liaS] activates E2636_14265 [liaR] by phosphorylation.
  E2636_14265 [liaR] induces expression of E2636_14245 [liaI], E2636_14250 [liaH], E2636_14260 [liaS] and E2636_14265 [liaR].
  E2636_14870 [desK] activates E2636_14875 [desR] by phosphorylation.
  E2636_14875 [desR] induces expression of E2636_14860 [FAD6].
  Oxygen is linked to E2636_09580 [resE] (relation type not given).
  E2636_09580 [resE] activates E2636_09585 [resD] by phosphorylation.
  walK activates E2636_17910 [vicR] by phosphorylation.
  Oxygen is linked to E2636_08060 [nreB] (relation type not given).
  E2636_08060 [nreB] activates E2636_08055 [nreC] by phosphorylation.
  E2636_08055 [nreC] induces expression of E2636_08065 [nreA], E2636_08060 [nreB], E2636_08055 [nreC], E2636_08085 [narG], narH, narJ and narI.
  Bacitracin is linked to the complex of E2636_16190 [braE] + E2636_16195 [braD] (relation type not given).
  rpoN induces expression of E2636_06370 [pilA].
  E2636_04575 [yxdK] activates E2636_04570 [yxdJ] by phosphorylation.
  E2636_04570 [yxdJ] induces expression of E2636_04580 [yxdL] and E2636_04585 [yxdM].
  E2636_08485 [arlS]/E2636_11055 [arlS] activates E2636_08490 [arlR]/E2636_11060 [arlR] by phosphorylation.
  E2636_03825 [kinB]/E2636_06225 [kinB]/E2636_14550 [kinB] activates E2636_13570 [spo0F]/E2636_18535 [spo0F] by phosphorylation.
  E2636_13570 [spo0F]/E2636_18535 [spo0F] activates E2636_06480 [spo0B] by phosphorylation.
  E2636_06480 [spo0B] activates spo0A by phosphorylation.
  Magnesium cation/Citrate is linked to E2636_16955 [citS] (relation type not given).
  E2636_16955 [citS] activates E2636_16950 [citT] by phosphorylation.
  E2636_12160 [lytS] activates E2636_12155 [lytT] by phosphorylation.
  E2636_16190 [braE] activates E2636_16200 [braS]/E2636_16800 [braS].
  E2636_16200 [braS]/E2636_16800 [braS] activates E2636_16205 [braR]/E2636_16795 [braR] by phosphorylation.
  E2636_16205 [braR]/E2636_16795 [braR] induces expression of E2636_16195 [braD], E2636_16190 [braE], E2636_16810 [bceA] and E2636_16805 [bceB].

Genes:
  E2636_05910: sensor histidine kinase [K07636; EC 2.7.13.3]
  E2636_05905: response regulator transcription factor [K07658]
  E2636_16040: alkaline phosphatase [K01077; EC 3.1.3.1]
  E2636_07075: PstS family phosphate ABC transporter substrate-binding protein [K02040]
  E2636_14145: tripartite tricarboxylate transporter permease [K07793]
  E2636_16885: C4-dicarboxylate ABC transporter permease [K07793]
  E2636_16935: tripartite tricarboxylate transporter permease [K07793]
  E2636_14140: tripartite tricarboxylate transporter TctB family protein [K07794]
  E2636_16890: tripartite tricarboxylate transporter TctB family protein [K07794]
  E2636_16940: tripartite tricarboxylate transporter TctB family protein [K07794]
  E2636_14135: tripartite tricarboxylate transporter substrate binding protein [K07795]
  E2636_16895: tripartite tricarboxylate transporter substrate binding protein [K07795]
  E2636_16945: tripartite tricarboxylate transporter substrate binding protein [K07795]
  E2636_09580: HAMP domain-containing protein [K07651; EC 2.7.13.3]
  E2636_09585: response regulator transcription factor [K07775]
  E2636_10700: heme
  walK (E2636_17905): cell wall metabolism sensor histidine kinase WalK [K07652; EC 2.7.13.3]
  E2636_17910: response regulator transcription factor [K07668]
  dnaA (E2636_18045): chromosomal replication initiator protein DnaA [K02313]
  E2636_16810: ABC transporter ATP-binding protein [K11631]
  E2636_16805: ABC transporter permease [K11632]
  E2636_16190: ABC transporter permease [K19084]
  E2636_16195: ABC transporter ATP-binding protein [K19083]
  E2636_16200: HAMP domain-containing histidine kinase [K19081; EC 2.7.13.3]
  E2636_16800: HAMP domain-containing histidine kinase [K19081; EC 2.7.13.3]
  E2636_16205: response regulator transcription factor [K19082]
  E2636_16795: response regulator transcription factor [K19082]
  E2636_04575: HAMP domain-containing histidine kinase [K11633; EC 2.7.13.3]
  E2636_04570: response regulator transcription factor [K11634]
  E2636_04580: ABC transporter ATP-binding protein [K11635]
  E2636_04585: ABC transporter permease [K11636]
  E2636_03355: hypothetical protein [K14982; EC 2.7.13.3]
  E2636_02065: D-alanyl-D-alanine carboxypeptidase family protein [K07260; EC 3.4.17.14]
  E2636_08485: HAMP domain-containing histidine kinase [K18940; EC 2.7.13.3]
  E2636_11055: HAMP domain-containing histidine kinase [K18940; EC 2.7.13.3]
  E2636_08490: response regulator transcription factor [K18941]
  E2636_11060: response regulator transcription factor [K18941]
  E2636_03085: HAMP domain-containing histidine kinase [K29154; EC 2.7.13.3]
  E2636_03090: response regulator transcription factor [K29155]
  E2636_03100: ABC transporter permease [K09813]
  E2636_03095: ABC transporter ATP-binding protein [K09814; EC 7.6.2.-]
  E2636_03825: sensor histidine kinase [K07697; EC 2.7.13.3]
  E2636_06225: GHKL domain-containing protein [K07697; EC 2.7.13.3]
  E2636_14550: HAMP domain-containing histidine kinase [K07697; EC 2.7.13.3]
  E2636_13570: response regulator [K02490]
  E2636_18535: response regulator [K02490]
  E2636_06480: hypothetical protein [K06375; EC 2.7.-.-]
  spo0A (E2636_07315): sporulation transcription factor Spo0A [K07699]
  E2636_16955: sensor histidine kinase [K11637; EC 2.7.13.3]
  E2636_16950: response regulator [K11638]
  E2636_12380: NAD-dependent malic enzyme [K00027; EC 1.1.1.38]
  E2636_12160: sensor histidine kinase [K07704; EC 2.7.13.3]
  E2636_12155: response regulator transcription factor [K07705]
  E2636_08085: nitrate reductase subunit alpha [K00370; EC 1.7.5.1, 1.7.99.-]
  narH (E2636_08080): nitrate reductase subunit beta [K00371; EC 1.7.5.1, 1.7.99.-]
  narI (E2636_08070): respiratory nitrate reductase subunit gamma [K00374; EC 1.7.5.1, 1.7.99.-]
  narJ (E2636_08075): nitrate reductase molybdenum cofactor assembly chaperone [K00373]
  E2636_11635: histidine kinase [K07777; EC 2.7.13.3]
  E2636_11630: response regulator transcription factor [K07692]
  E2636_14870: sensor histidine kinase [K07778; EC 2.7.13.3]
  E2636_14875: response regulator transcription factor [K07693]
  E2636_14860: fatty acid desaturase [K10255; EC 1.14.19.23, 1.14.19.45]
  E2636_14260: sensor histidine kinase [K11617; EC 2.7.13.3]
  E2636_14265: response regulator transcription factor [K11618]
  E2636_14245: ABC transporter permease [K11619]
  E2636_14250: PspA/IM30 family protein [K11620]
  E2636_14255: hypothetical protein [K11622]
  E2636_08060: sensor histidine kinase [K07683; EC 2.7.13.3]
  E2636_08055: response regulator transcription factor [K07696]
  E2636_08065: GAF domain-containing protein [K10851]
  E2636_14765: P-II family nitrogen regulator [K04751]
  glnA (E2636_09765): type I glutamate--ammonia ligase [K01915; EC 6.3.1.2]
  E2636_15710: CoA transferase subunit
  E2636_15705: 3-oxoacid CoA-transferase subunit
  E2636_14095: short-chain fatty acid transporter [K02106]
  E2636_00305: acetyl-CoA C-acyltransferase [K00626; EC 2.3.1.9]
  E2636_03645: acetyl-CoA C-acyltransferase [K00626; EC 2.3.1.9]
  E2636_09705: acetyl-CoA C-acetyltransferase [K00626; EC 2.3.1.9]
  E2636_13620: acetyl-CoA C-acetyltransferase [K00626; EC 2.3.1.9]
  E2636_15700: thiolase family protein [K00626; EC 2.3.1.9]
  rpoN (E2636_01330): RNA polymerase factor sigma-54 [K03092]
  rpoN (E2636_04835): RNA polymerase factor sigma-54 [K03092]
  rpoN (E2636_12145): RNA polymerase factor sigma-54 [K03092]
  E2636_06370: prepilin-type N-terminal cleavage/methylation domain-containing protein [K02650]
  E2636_11125: Ni/Fe hydrogenase [K06282; EC 1.12.99.6]
  E2636_11120: Ni/Fe hydrogenase [K06281; EC 1.12.99.6]
  E2636_12235: TRAP transporter substrate-binding protein [K11688]
  E2636_15315: DctP family TRAP transporter solute-binding subunit [K11688]
  E2636_15580: TRAP transporter substrate-binding protein [K11688]
  E2636_15645: TRAP transporter substrate-binding protein [K11688]
  E2636_16375: C4-dicarboxylate ABC transporter [K11688]
  E2636_12230: TRAP transporter small permease [K11689]
  E2636_15310: TRAP transporter small permease [K11689]
  E2636_15640: TRAP transporter small permease [K11689]
  E2636_16370: TRAP transporter small permease [K11689]
  E2636_12225: TRAP transporter large permease [K11690]
  E2636_15305: TRAP transporter large permease [K11690]
  E2636_15635: TRAP transporter large permease [K11690]
  E2636_16365: TRAP transporter large permease [K11690]
  E2636_17530: Crp/Fnr family transcriptional regulator [K10914]
  E2636_00575: AraC family transcriptional regulator [K07720]
  E2636_03030: response regulator [K07720]
  E2636_03250: AraC family transcriptional regulator [K07720]
  E2636_02700: cytochrome ubiquinol oxidase subunit I [K00425; EC 7.1.1.7]
  E2636_02705: cytochrome d ubiquinol oxidase subunit II [K00426; EC 7.1.1.7]
  E2636_13465: UDP-N-acetylglucosamine 2-epimerase (non-hydrolyzing) [K01791; EC 5.1.3.14]
  E2636_11725: nucleotide sugar dehydrogenase [K02472; EC 1.1.1.336]
